Alginate biosynthesis in Eubacterium ventriosum

Class: Glycan biosynthesis. Proteins placed by automatic annotation (unreviewed entries).

Other members. Genes: DW944_02225 (A0A413RBG2)
